Glycosphingolipid biosynthesis-lacto and neolacto series in Oreochromis niloticus
Subsystem of 8128 (GEMsforTrophicLevels), a genome-scale metabolic model of Oreochromis niloticus. It holds 31 reactions and 36 genes.

1. Lactosylceramide 1, 3-N-Acetyl-Beta-D-Glucosaminyltransferase, EC 2.4.1.206
   LacCer pool + UDP-N-acetylglucosamine -> H+ + lc3Cer + UDP  (cytosol)
   Genes: b3gnt5a or b3gnt5b

2. Glucosaminylgalactosylglucosylceramide Beta-Galactosyltransferase, EC 2.4.1.86
   lc3Cer + UDP-galactose -> H+ + lc4Cer + UDP  (cytosol)
   Genes: LOC102082030 or ENSONIG00000003813 or b3galt8 or b3galt2 or LOC102075538 or b3galt1b or LOC100690528

3. HMR_0861, EC 2.4.99.6
   CMP-N-acetylneuraminate + lc4Cer -> 3-isoLM1 + CMP  (cytosol)
   Genes: st3gal3b or st3gal4

4. HMR_0862, EC 2.4.1.65
   3-isoLM1 + GDP-L-fucose -> fuc-3-isoLM1 + GDP + H+  (cytosol)
   Genes: fut7

5. HMR_0863, EC 2.4.1.65
   GDP-L-fucose + lc4Cer -> fuc-Lc4Cer + GDP + H+  (cytosol)
   Genes: fut7

6. HMR_0865, EC 2.4.1.87
   lc4Cer + UDP-galactose -> G00038 + H+ + UDP  (cytosol)
   Genes: LOC100704949

7. HMR 0875, EC 2.4.1.-
   lc3Cer + UDP-galactose -> H+ + paragloboside + UDP  (cytosol)
   Genes: b4galt1l or b4galt4 or b4galt2 or b4galt3

8. HMR_0879, EC 2.4.1.87
   paragloboside + UDP-galactose -> H+ + nLc5Cer(G00051) + UDP  (cytosol)
   Genes: LOC100704949

9. HMR_0888, EC 2.4.1.152, 2.4.1.65, 2.4.1.-
   GDP-L-fucose + paragloboside -> GDP + H+ + III3Fuc-nLc4Cer  (cytosol)
   Genes: fut7 or ENSONIG00000020639 or ENSONIG00000020791 or LOC100707879 or LOC100697405 or ENSONIG00000027120 or ENSONIG00000031215 or ENSONIG00000034121 or LOC100697219 or ENSONIG00000038918 or ENSONIG00000040651

10. N-Acetyllactosaminide Beta-1, 3-N-Acetylglucosaminyltransferase, EC 2.4.1.149, 2.4.1.-
   paragloboside + UDP-N-acetylglucosamine -> H+ + nLc5Cer + UDP  (cytosol)
   Genes: LOC102077342 or LOC100710618 or b4gat1 or b3gnt2b or b3gnt2a or LOC100700249 or ENSONIG00000040022

11. HMR 0890, EC 2.4.1.-
   nLc5Cer + UDP-galactose -> H+ + nLc6Cer + UDP  (cytosol)
   Genes: b4galt1l or b4galt4 or b4galt2 or b4galt3

12. HMR_0891, EC 2.4.1.149, 2.4.1.-
   nLc6Cer + UDP-N-acetylglucosamine -> H+ + nLc7Cer + UDP  (cytosol)
   Genes: LOC102077342 or LOC100710618 or b4gat1 or b3gnt2b or b3gnt2a or LOC100700249 or ENSONIG00000040022

13. HMR_0892, EC 2.4.1.-
   nLc7Cer + UDP-galactose -> H+ + nLc8Cer + UDP  (cytosol)
   Genes: LOC102077342 or LOC100710618 or LOC100700249 or ENSONIG00000040022

14. HMR_0893, EC 2.4.1.152, 2.4.1.65, 2.4.1.-
   GDP-L-fucose + nLc8Cer -> G00084 + GDP + H+  (cytosol)
   Genes: fut7 or ENSONIG00000020639 or ENSONIG00000020791 or LOC100707879 or LOC100697405 or ENSONIG00000027120 or ENSONIG00000031215 or ENSONIG00000034121 or LOC100697219 or ENSONIG00000038918 or ENSONIG00000040651

15. HMR_0894, EC 2.4.1.152, 2.4.1.65, 2.4.1.-
   G00084 + GDP-L-fucose -> G00085 + GDP + H+  (cytosol)
   Genes: fut7 or ENSONIG00000020639 or ENSONIG00000020791 or LOC100707879 or LOC100697405 or ENSONIG00000027120 or ENSONIG00000031215 or ENSONIG00000034121 or LOC100697219 or ENSONIG00000038918 or ENSONIG00000040651

16. HMR_0895, EC 2.4.1.152, 2.4.1.65, 2.4.1.-
   G00085 + GDP-L-fucose -> G00086 + GDP + H+  (cytosol)
   Genes: fut7 or ENSONIG00000020639 or ENSONIG00000020791 or LOC100707879 or LOC100697405 or ENSONIG00000027120 or ENSONIG00000031215 or ENSONIG00000034121 or LOC100697219 or ENSONIG00000038918 or ENSONIG00000040651

17. HMR_0896, EC 2.4.1.152, 2.4.1.65, 2.4.1.-
   GDP-L-fucose + nLc6Cer -> GDP + H+ + V3Fuc-nLc6Cer  (cytosol)
   Genes: fut7 or ENSONIG00000020639 or ENSONIG00000020791 or LOC100707879 or LOC100697405 or ENSONIG00000027120 or ENSONIG00000031215 or ENSONIG00000034121 or LOC100697219 or ENSONIG00000038918 or ENSONIG00000040651

18. HMR_0897, EC 2.4.1.152, 2.4.1.65, 2.4.1.-
   GDP-L-fucose + V3Fuc-nLc6Cer -> GDP + H+ + V3Fuc,III3Fuc-nLc6Cer  (cytosol)
   Genes: fut7 or ENSONIG00000020639 or ENSONIG00000020791 or LOC100707879 or LOC100697405 or ENSONIG00000027120 or ENSONIG00000031215 or ENSONIG00000034121 or LOC100697219 or ENSONIG00000038918 or ENSONIG00000040651

19. 4-Galactosyl-N-Acetylglucosaminide 3-Alpha-L-Fucosyltransferase, EC 2.4.1.152, 2.4.1.65, 2.4.1.-
   GDP-L-fucose + nLc6Cer -> GDP + H+ + III3Fuc-nLc6Cer  (cytosol)
   Genes: fut7 or ENSONIG00000020639 or ENSONIG00000020791 or LOC100707879 or LOC100697405 or ENSONIG00000027120 or ENSONIG00000031215 or ENSONIG00000034121 or LOC100697219 or ENSONIG00000038918 or ENSONIG00000040651

20. 3-Galactosyl-N-Acetylglucosaminide 4-Alpha-L-Fucosyltransferase, EC 2.4.1.65
   G00040 + GDP + H+ <-> GDP-L-fucose + type I B glycolipid  (cytosol)
   Genes: fut7

21. 3-Galactosyl-N-Acetylglucosaminide 4-Alpha-L-Fucosyltransferase, EC 2.4.1.65
   GDP-L-fucose + type I A glycolipid -> fucacgalfucgalacglcgalgluside heparan sulfate + GDP + H+  (cytosol)
   Genes: fut7

22. HMR_0871, EC 2.4.1.65
   GDP-L-fucose + IV2Fuc-Lc4Cer -> GDP + H+ + IV2Fuc,III4Fuc-Lc4Cer  (cytosol)
   Genes: fut7

23. 4-Galactosyl-N-Acetylglucosaminide 3-Alpha-L-Fucosyltransferase, EC 2.4.1.152, 2.4.1.-
   GDP-L-fucose + sialyl-3-paragloboside -> GDP + H+ + IV3NeuAc,III3Fuc-nLc4Cer  (cytosol)
   Genes: LOC100690516 or ENSONIG00000020639 or ENSONIG00000020791 or LOC100707879 or LOC100697405 or ENSONIG00000027120 or ENSONIG00000031215 or ENSONIG00000034121 or LOC100697219 or ENSONIG00000038918 or ENSONIG00000040651

24. HMR_0882, EC 2.4.1.152, 2.4.1.-
   GDP-L-fucose + IV2Fuc-nLc4Cer -> GDP + H+ + III3,IV2Fuc-nLc4Cer  (cytosol)
   Genes: LOC100690516 or ENSONIG00000020639 or ENSONIG00000020791 or LOC100707879 or LOC100697405 or ENSONIG00000027120 or ENSONIG00000031215 or ENSONIG00000034121 or LOC100697219 or ENSONIG00000038918 or ENSONIG00000040651

25. HMR_0899, EC 2.4.1.152, 2.4.1.65, 2.4.1.-
   GDP-L-fucose + VI2Fuc-nLc6 -> G00081 + GDP + H+  (cytosol)
   Genes: fut7 or ENSONIG00000020639 or ENSONIG00000020791 or LOC100707879 or LOC100697405 or ENSONIG00000027120 or ENSONIG00000031215 or ENSONIG00000034121 or LOC100697219 or ENSONIG00000038918 or ENSONIG00000040651

26. HMR_0900, EC 2.4.1.152, 2.4.1.65, 2.4.1.-
   G00081 + GDP-L-fucose -> G00082 + GDP + H+  (cytosol)
   Genes: fut7 or ENSONIG00000020639 or ENSONIG00000020791 or LOC100707879 or LOC100697405 or ENSONIG00000027120 or ENSONIG00000031215 or ENSONIG00000034121 or LOC100697219 or ENSONIG00000038918 or ENSONIG00000040651

27. Alpha-N-Acetylneuraminate Alpha-2, 8-Sialyltransferase, EC 2.4.99.8
   CMP-N-acetylneuraminate + sialyl-3-paragloboside -> 3,8-LD1 + CMP + H+  (cytosol)
   Genes: st8sia1

28. HMR_0885, EC 2.4.1.-
   type II A antigen + UDP-galactose -> G00057 + H+ + UDP  (cytosol)

29. HMR_0903, EC 2.4.1.-
   G00072 + UDP-galactose -> G00073 + H+ + UDP  (cytosol)

30. HMR 0907, EC 2.4.1.-
   G00077 + UDP-galactose -> H+ + iso-nLc8Cer + UDP  (cytosol)

31. UDP-Alpha-D-Galactose:Sphingosine 1-Beta-Galactosyltransferase, EC 2.4.1.23
   sphingosine + UDP-galactose <-> H+ + psychosine + UDP  (cytosol)

Genes: b3gnt5a, b3gnt5b, LOC102082030, ENSONIG00000003813, b3galt8, b3galt2, LOC102075538, b3galt1b, LOC100690528, st3gal3b, st3gal4, fut7, LOC100704949, b4galt1l, b4galt4, b4galt2, b4galt3, st8sia1, LOC100690516, ENSONIG00000020639, ENSONIG00000020791, LOC100707879, LOC100697405, ENSONIG00000027120, ENSONIG00000031215, ENSONIG00000034121, LOC100697219, ENSONIG00000038918, ENSONIG00000040651, LOC102077342, LOC100710618, b4gat1, b3gnt2b, b3gnt2a, LOC100700249, ENSONIG00000040022